Pathway: Mismatch repair - Streptomyces qaidamensis
KEGG pathway stsi03430
Organism: Streptomyces qaidamensis (Prokaryotes > Bacteria > Actinomycetota > Streptomyces)
Genes are placed on KEGG's reference pathway by orthology. The organism may not use every step.
Class: Genetic Information Processing > Replication and repair

Genes
A4E84_24820: ATP-dependent DNA helicase PcrA [K03657; EC 5.6.2.4]
A4E84_26585: ATP-dependent DNA helicase [K03657; EC 5.6.2.4]
A4E84_26605: ATP-dependent DNA helicase [K03657; EC 5.6.2.4]
A4E84_26040: exodeoxyribonuclease VII large subunit [K03601; EC 3.1.11.6]
A4E84_26035: exodeoxyribonuclease VII small subunit [K03602; EC 3.1.11.6]
A4E84_14125: single-stranded DNA-binding protein [K03111]
A4E84_19940: single-stranded DNA-binding protein [K03111]
A4E84_20385: hypothetical protein [K03111]
A4E84_10655: DNA polymerase III subunit alpha [K02337; EC 2.7.7.7]
A4E84_20065: DNA polymerase III subunit beta [K02338; EC 2.7.7.7]
A4E84_25305: DNA polymerase III subunit beta [K02338; EC 2.7.7.7]
A4E84_19245: hypothetical protein [K02343; EC 2.7.7.7]
A4E84_13440: DNA polymerase III subunit delta [K02340; EC 2.7.7.7]
A4E84_22475: DNA polymerase III subunit delta' [K02341; EC 2.7.7.7]
A4E84_07535: DNA polymerase III subunit epsilon [K02342; EC 2.7.7.7]
A4E84_09220: DNA polymerase III subunit epsilon [K02342; EC 2.7.7.7]
A4E84_31295: DNA polymerase III subunit epsilon [K02342; EC 2.7.7.7]
A4E84_37935: DNA polymerase III [K02342; EC 2.7.7.7]
A4E84_28095: DNA ligase (NAD(+)) LigA [K01972; EC 6.5.1.2]
